Organism: Gossypium raimondii

Inferred computationally, by protein orthology, from the curated rice pathway; names of forms and residue numbers follow that pathway's proteins.

Steps (the source gives no order; links and order are inferred where one step's product is used by another):

Step 1. Physical interaction of GPA3 with VPS9A
LOC105763625 [trans-Golgi network membrane] + LOC105773760 [cytosol] => GPA3-VPS9a complex [trans-Golgi network membrane]
Where:
  GPA3-VPS9a complex = complex of LOC105763625, LOC105773760
Leads to: step 2, step 3

Step 2. Conversion of Rab5a:GDP into Rab5a:GTP
Rab5a:GDP [Golgi-associated vesicle] + GTP [cytosol] => Rab5a:GTP [Golgi-associated vesicle] + GDP [cytosol]
Positive regulators: GPA3-VPS9a complex [trans-Golgi network membrane]
Where:
  Rab5a:GDP = complex of Homologues of Rab5a, GDP
  Homologues of Rab5a = any of LOC105769440, LOC105773867, LOC105799007, LOC105774066
  Rab5a:GTP = complex of Homologues of Rab5a, GTP
Leads to: step 3

Step 3. Physical interaction of GPA3 with Rab5a via VPS9a
GPA3-VPS9a complex [trans-Golgi network membrane] + Rab5a:GTP [Golgi-associated vesicle] => GPA3-VPS9a-Rab5a:GTP [Golgi-associated vesicle]
Where:
  GPA3-VPS9a-Rab5a:GTP = complex of GPA3-VPS9a complex, Rab5a:GTP

Step 4. Synthesis of highly branched alpha-glucan
a 1,4-alpha-D-glucan => a 1,4-alpha-D-glucan
Takes place in: plastid stroma
Catalysed by: BE, 1,4-alpha-glucan branching enzyme activity (EC 2.4.1.18)
Where:
  a 1,4-alpha-D-glucan = (1->4)-alpha-D-glucan
  BE = any of LOC105793849, Homologues of SBEIII
  Homologues of SBEIII = any of LOC105766711, LOC105786354
Leads to: step 7, step 5

Step 5. Synthesis of amylose
ADP-alpha-D-glucose + a 1,4-alpha-D-glucan => ADP + amylose
Takes place in: plastid stroma
Catalysed by: Homologues of WAXY, alpha-1,4-glucan glucosyltransferase (NDP-glucose donor) activity (EC 2.4.1.242)
Where:
  ADP-alpha-D-glucose = ADP alpha-D-glucoside
  Homologues of WAXY = any of LOC105765362, LOC105800190, LOC105791291
Leads to: step 6

Step 6. Conversion of amylose to amylopectin
amylose => amylopectin
Takes place in: plastid stroma

Step 7. Synthesis of amylopectin
a 1,4-alpha-D-glucan => amylopectin
Takes place in: plastid stroma
Catalysed by: LOC105770750, isoamylase activity (EC 3.2.1.68)

Genes (sub-pathways included) (46): B456_009G348800, B456_012G140800, B456_012G1818003, LOC105761187, LOC105763625, LOC105765362, LOC105765587, LOC105766260, LOC105766711, LOC105768247, LOC105768475, LOC105768767, LOC105769054, LOC105769440, LOC105769570, LOC105770750, LOC105773653, LOC105773760, LOC105773785, LOC105773867, LOC105774066, LOC105774648, LOC105776089, LOC105776313, LOC105776770, LOC105779432, LOC105780227, LOC105780441, LOC105782262, LOC105783164, LOC105784708, LOC105785679, LOC105785692, LOC105786354, LOC105791291, LOC105793849, LOC105795318, LOC105795320, LOC105798180, LOC105799007, LOC105800156, LOC105800190, LOC105800497, LOC105803085, LOC105803384, LOC105803769

Pathway: Regulatory network of nutrient accumulation
Plant Reactome R-GRA-9626305

Part of: Seed development
Sub-pathways:
- Starch biosynthesis